Phytohormone action > ethylene
Utricularia gibba, MapMan bin assignment (PLAZA 5.0)

Identifier: 11.5
Parent bin: Phytohormone action
Child terms with annotated genes: Phytohormone action > ethylene > biosynthesis (5); Phytohormone action > ethylene > perception and signal transduction (13)

Phytohormone action > ethylene > biosynthesis (5):
- unitig_26.g9401
- unitig_0.g138
- unitig_60.g25624
- unitig_46.g18381
- unitig_48.g30296

Phytohormone action > ethylene > perception and signal transduction (13):
unitig_736.g22362 unitig_0.g1437 unitig_899.g15093 unitig_32.g11715 unitig_0.g1436 unitig_899.g15094 unitig_749.g13837 unitig_32.g10835 unitig_21.g20337 unitig_899.g15441 unitig_748.g8315 unitig_749.g13836 unitig_62.g23482
